Retinol metabolism in Enhydra lutris kenyoni

Class: Cofactor metabolism. Proteins placed by automatic annotation (unreviewed entries).

Member: NADP-retinol dehydrogenase (EC 1.1.1.300). Genes: LOC111156797 (A0A2Y9KWN6)
  all-trans-retinol + NADP(+) = all-trans-retinal + NADPH + H(+) [RHEA:25033]
Member: hydroperoxy icosatetraenoate dehydratase (EC 4.2.1.152). Genes: LOC111153221 (A0A2Y9K2V9)
  all-trans-retinol + reduced [NADPH--hemoprotein reductase] + O2 = all-trans-retinal + oxidized [NADPH--hemoprotein reductase] + 2 H2O + H(+) [RHEA:42092]
  estrone + reduced [NADPH--hemoprotein reductase] + O2 = 2-hydroxyestrone + oxidized [NADPH--hemoprotein reductase] + H2O + H(+) [RHEA:47208]
  17beta-estradiol + reduced [NADPH--hemoprotein reductase] + O2 = 2-hydroxy-17beta-estradiol + oxidized [NADPH--hemoprotein reductase] + H2O + H(+) [RHEA:47212]
  estrone + reduced [NADPH--hemoprotein reductase] + O2 = 4-hydroxyestrone + oxidized [NADPH--hemoprotein reductase] + H2O + H(+) [RHEA:47292]
  17beta-estradiol + reduced [NADPH--hemoprotein reductase] + O2 = 4-hydroxy-17beta-estradiol + oxidized [NADPH--hemoprotein reductase] + H2O + H(+) [RHEA:47280]
  (4Z,7Z,10Z,13Z,16Z,19Z)-docosahexaenoate + reduced [NADPH--hemoprotein reductase] + O2 = (19R,20S)-epoxy-(4Z,7Z,10Z,13Z,16Z)-docosapentaenoate + oxidized [NADPH--hemoprotein reductase] + H2O + H(+) [RHEA:52120]
  (5Z,8Z,11Z,14Z)-eicosatetraenoate + reduced [NADPH--hemoprotein reductase] + O2 = (14R,15S)-epoxy-(5Z,8Z,11Z)-eicosatrienoate + oxidized [NADPH--hemoprotein reductase] + H2O + H(+) [RHEA:49860]
  all-trans-retinal + reduced [NADPH--hemoprotein reductase] + O2 = all-trans-retinoate + oxidized [NADPH--hemoprotein reductase] + H2O + 2 H(+) [RHEA:42088]
  (13S)-hydroperoxy-(9Z,11E)-octadecadienoate = 13-oxo-(9Z,11E)-octadecadienoate + H2O [RHEA:48716]
  (15S)-hydroperoxy-(5Z,8Z,11Z,13E)-eicosatetraenoate = 15-oxo-(5Z,8Z,11Z,13E)-eicosatetraenoate + H2O [RHEA:48636]
  (12S)-hydroperoxy-(5Z,8Z,10E,14Z)-eicosatetraenoate = 12-oxo-(5Z,8Z,10E,14Z)-eicosatetraenoate + H2O [RHEA:37947]
  (5S)-hydroperoxy-(6E,8Z,11Z,14Z)-eicosatetraenoate = 5-oxo-(6E,8Z,11Z,14Z)-eicosatetraenoate + H2O [RHEA:48632]
  (5Z,8Z,11Z,14Z,17Z)-eicosapentaenoate + reduced [NADPH--hemoprotein reductase] + O2 = (17R,18S)-epoxy-(5Z,8Z,11Z,14Z)-eicosatetraenoate + oxidized [NADPH--hemoprotein reductase] + H2O + H(+) [RHEA:39779]
  (5Z,8Z,11Z,14Z)-eicosatetraenoate + reduced [NADPH--hemoprotein reductase] + O2 = 19-hydroxy-(5Z,8Z,11Z,14Z)-eicosatetraenoate + oxidized [NADPH--hemoprotein reductase] + H2O + H(+) [RHEA:39759]
Member: hydroperoxy icosatetraenoate dehydratase (EC 4.2.1.152). Genes: LOC111153267 (A0A2Y9K3W9)
  all-trans-retinol + reduced [NADPH--hemoprotein reductase] + O2 = all-trans-retinal + oxidized [NADPH--hemoprotein reductase] + 2 H2O + H(+) [RHEA:42092]
  estrone + reduced [NADPH--hemoprotein reductase] + O2 = 2-hydroxyestrone + oxidized [NADPH--hemoprotein reductase] + H2O + H(+) [RHEA:47208]
  estrone + reduced [NADPH--hemoprotein reductase] + O2 = 4-hydroxyestrone + oxidized [NADPH--hemoprotein reductase] + H2O + H(+) [RHEA:47292]
  17beta-estradiol + reduced [NADPH--hemoprotein reductase] + O2 = 2-hydroxy-17beta-estradiol + oxidized [NADPH--hemoprotein reductase] + H2O + H(+) [RHEA:47212]
  17beta-estradiol + reduced [NADPH--hemoprotein reductase] + O2 = 4-hydroxy-17beta-estradiol + oxidized [NADPH--hemoprotein reductase] + H2O + H(+) [RHEA:47280]
  (5Z,8Z,11Z,14Z)-eicosatetraenoate + reduced [NADPH--hemoprotein reductase] + O2 = (14R,15S)-epoxy-(5Z,8Z,11Z)-eicosatrienoate + oxidized [NADPH--hemoprotein reductase] + H2O + H(+) [RHEA:49860]
  (4Z,7Z,10Z,13Z,16Z,19Z)-docosahexaenoate + reduced [NADPH--hemoprotein reductase] + O2 = (19R,20S)-epoxy-(4Z,7Z,10Z,13Z,16Z)-docosapentaenoate + oxidized [NADPH--hemoprotein reductase] + H2O + H(+) [RHEA:52120]
  all-trans-retinal + reduced [NADPH--hemoprotein reductase] + O2 = all-trans-retinoate + oxidized [NADPH--hemoprotein reductase] + H2O + 2 H(+) [RHEA:42088]
  (12S)-hydroperoxy-(5Z,8Z,10E,14Z)-eicosatetraenoate = 12-oxo-(5Z,8Z,10E,14Z)-eicosatetraenoate + H2O [RHEA:37947]
  (13S)-hydroperoxy-(9Z,11E)-octadecadienoate = 13-oxo-(9Z,11E)-octadecadienoate + H2O [RHEA:48716]
  (15S)-hydroperoxy-(5Z,8Z,11Z,13E)-eicosatetraenoate = 15-oxo-(5Z,8Z,11Z,13E)-eicosatetraenoate + H2O [RHEA:48636]
  (5S)-hydroperoxy-(6E,8Z,11Z,14Z)-eicosatetraenoate = 5-oxo-(6E,8Z,11Z,14Z)-eicosatetraenoate + H2O [RHEA:48632]
  (5Z,8Z,11Z,14Z,17Z)-eicosapentaenoate + reduced [NADPH--hemoprotein reductase] + O2 = (17R,18S)-epoxy-(5Z,8Z,11Z,14Z)-eicosatetraenoate + oxidized [NADPH--hemoprotein reductase] + H2O + H(+) [RHEA:39779]
  (5Z,8Z,11Z,14Z)-eicosatetraenoate + reduced [NADPH--hemoprotein reductase] + O2 = 19-hydroxy-(5Z,8Z,11Z,14Z)-eicosatetraenoate + oxidized [NADPH--hemoprotein reductase] + H2O + H(+) [RHEA:39759]
Member: hydroperoxy icosatetraenoate dehydratase (EC 4.2.1.152). Genes: LOC111153221 (A0A2Y9K8B0)
  all-trans-retinol + reduced [NADPH--hemoprotein reductase] + O2 = all-trans-retinal + oxidized [NADPH--hemoprotein reductase] + 2 H2O + H(+) [RHEA:42092]
  17beta-estradiol + reduced [NADPH--hemoprotein reductase] + O2 = 2-hydroxy-17beta-estradiol + oxidized [NADPH--hemoprotein reductase] + H2O + H(+) [RHEA:47212]
  estrone + reduced [NADPH--hemoprotein reductase] + O2 = 2-hydroxyestrone + oxidized [NADPH--hemoprotein reductase] + H2O + H(+) [RHEA:47208]
  estrone + reduced [NADPH--hemoprotein reductase] + O2 = 4-hydroxyestrone + oxidized [NADPH--hemoprotein reductase] + H2O + H(+) [RHEA:47292]
  17beta-estradiol + reduced [NADPH--hemoprotein reductase] + O2 = 4-hydroxy-17beta-estradiol + oxidized [NADPH--hemoprotein reductase] + H2O + H(+) [RHEA:47280]
  (5Z,8Z,11Z,14Z)-eicosatetraenoate + reduced [NADPH--hemoprotein reductase] + O2 = (14R,15S)-epoxy-(5Z,8Z,11Z)-eicosatrienoate + oxidized [NADPH--hemoprotein reductase] + H2O + H(+) [RHEA:49860]
  (4Z,7Z,10Z,13Z,16Z,19Z)-docosahexaenoate + reduced [NADPH--hemoprotein reductase] + O2 = (19R,20S)-epoxy-(4Z,7Z,10Z,13Z,16Z)-docosapentaenoate + oxidized [NADPH--hemoprotein reductase] + H2O + H(+) [RHEA:52120]
  all-trans-retinal + reduced [NADPH--hemoprotein reductase] + O2 = all-trans-retinoate + oxidized [NADPH--hemoprotein reductase] + H2O + 2 H(+) [RHEA:42088]
  (12S)-hydroperoxy-(5Z,8Z,10E,14Z)-eicosatetraenoate = 12-oxo-(5Z,8Z,10E,14Z)-eicosatetraenoate + H2O [RHEA:37947]
  (13S)-hydroperoxy-(9Z,11E)-octadecadienoate = 13-oxo-(9Z,11E)-octadecadienoate + H2O [RHEA:48716]
  (15S)-hydroperoxy-(5Z,8Z,11Z,13E)-eicosatetraenoate = 15-oxo-(5Z,8Z,11Z,13E)-eicosatetraenoate + H2O [RHEA:48636]
  (5S)-hydroperoxy-(6E,8Z,11Z,14Z)-eicosatetraenoate = 5-oxo-(6E,8Z,11Z,14Z)-eicosatetraenoate + H2O [RHEA:48632]
  (5Z,8Z,11Z,14Z,17Z)-eicosapentaenoate + reduced [NADPH--hemoprotein reductase] + O2 = (17R,18S)-epoxy-(5Z,8Z,11Z,14Z)-eicosatetraenoate + oxidized [NADPH--hemoprotein reductase] + H2O + H(+) [RHEA:39779]
  (5Z,8Z,11Z,14Z)-eicosatetraenoate + reduced [NADPH--hemoprotein reductase] + O2 = 19-hydroxy-(5Z,8Z,11Z,14Z)-eicosatetraenoate + oxidized [NADPH--hemoprotein reductase] + H2O + H(+) [RHEA:39759]
Member: hydroperoxy icosatetraenoate dehydratase (EC 4.2.1.152). Genes: LOC111153221 (A0A2Y9K3Q3)
  all-trans-retinol + reduced [NADPH--hemoprotein reductase] + O2 = all-trans-retinal + oxidized [NADPH--hemoprotein reductase] + 2 H2O + H(+) [RHEA:42092]
  estrone + reduced [NADPH--hemoprotein reductase] + O2 = 4-hydroxyestrone + oxidized [NADPH--hemoprotein reductase] + H2O + H(+) [RHEA:47292]
  estrone + reduced [NADPH--hemoprotein reductase] + O2 = 2-hydroxyestrone + oxidized [NADPH--hemoprotein reductase] + H2O + H(+) [RHEA:47208]
  17beta-estradiol + reduced [NADPH--hemoprotein reductase] + O2 = 2-hydroxy-17beta-estradiol + oxidized [NADPH--hemoprotein reductase] + H2O + H(+) [RHEA:47212]
  (5Z,8Z,11Z,14Z)-eicosatetraenoate + reduced [NADPH--hemoprotein reductase] + O2 = (14R,15S)-epoxy-(5Z,8Z,11Z)-eicosatrienoate + oxidized [NADPH--hemoprotein reductase] + H2O + H(+) [RHEA:49860]
  17beta-estradiol + reduced [NADPH--hemoprotein reductase] + O2 = 4-hydroxy-17beta-estradiol + oxidized [NADPH--hemoprotein reductase] + H2O + H(+) [RHEA:47280]
  (4Z,7Z,10Z,13Z,16Z,19Z)-docosahexaenoate + reduced [NADPH--hemoprotein reductase] + O2 = (19R,20S)-epoxy-(4Z,7Z,10Z,13Z,16Z)-docosapentaenoate + oxidized [NADPH--hemoprotein reductase] + H2O + H(+) [RHEA:52120]
  all-trans-retinal + reduced [NADPH--hemoprotein reductase] + O2 = all-trans-retinoate + oxidized [NADPH--hemoprotein reductase] + H2O + 2 H(+) [RHEA:42088]
  (5S)-hydroperoxy-(6E,8Z,11Z,14Z)-eicosatetraenoate = 5-oxo-(6E,8Z,11Z,14Z)-eicosatetraenoate + H2O [RHEA:48632]
  (15S)-hydroperoxy-(5Z,8Z,11Z,13E)-eicosatetraenoate = 15-oxo-(5Z,8Z,11Z,13E)-eicosatetraenoate + H2O [RHEA:48636]
  (13S)-hydroperoxy-(9Z,11E)-octadecadienoate = 13-oxo-(9Z,11E)-octadecadienoate + H2O [RHEA:48716]
  (12S)-hydroperoxy-(5Z,8Z,10E,14Z)-eicosatetraenoate = 12-oxo-(5Z,8Z,10E,14Z)-eicosatetraenoate + H2O [RHEA:37947]
  (5Z,8Z,11Z,14Z,17Z)-eicosapentaenoate + reduced [NADPH--hemoprotein reductase] + O2 = (17R,18S)-epoxy-(5Z,8Z,11Z,14Z)-eicosatetraenoate + oxidized [NADPH--hemoprotein reductase] + H2O + H(+) [RHEA:39779]
  (5Z,8Z,11Z,14Z)-eicosatetraenoate + reduced [NADPH--hemoprotein reductase] + O2 = 19-hydroxy-(5Z,8Z,11Z,14Z)-eicosatetraenoate + oxidized [NADPH--hemoprotein reductase] + H2O + H(+) [RHEA:39759]
